Organism: Thellungiella parvula
Source: PlantRegMap
Method: promoter motif matches that lie in conserved elements or pass the FunTFBS conservation filter

Targets with a functional binding site (FunTFBS) (6):
Tp1g11880, Tp2g22960, Tp4g24120, Tp5g05090, Tp5g31790, Tp7g17880

Targets with a motif in a conserved element (21):
Tp1g03580, Tp1g03590, Tp1g17520, Tp1g34840, Tp2g00690, Tp3g04530, Tp3g11060, Tp4g09910, Tp4g11740, Tp4g18120, Tp4g26240, Tp5g01720, Tp5g02470, Tp5g04990, Tp5g32990, Tp6g20140, Tp6g21680, Tp6g35890, Tp7g16370, Tp7g18510, Tp7g24540

Regulon: Tp1g22880 targets
